MYB65 targets
Arabidopsis thaliana, PlantRegMap

Transcription factor gene: AT3G11440
Family: MYB
Product: myb domain protein 65
Method: promoter scan with the factor's binding motif, no further support

Genes with the motif in their promoter (258):
AAT, ABCE2, ALP, APL, ASY2, ASY3, AT1G07080, AT1G07190, AT1G09483, AT1G10800, AT1G10865, AT1G12440, AT1G12450, AT1G13570, AT1G13608, AT1G18382, AT1G18760, AT1G18770, AT1G19485, AT1G20290, AT1G20967, AT1G21722, AT1G26660, AT1G35170, AT1G36320,
AT1G44770, AT1G44780, AT1G44990, AT1G47770, AT1G48230, AT1G50220, AT1G50680, AT1G53660, AT1G54920, AT1G55070, AT1G59850, AT1G60545, AT1G60840, AT1G61260, AT1G63070, AT1G69450, AT1G69460, AT1G69470, AT1G71410, AT1G71490, AT1G71500, AT1G74140, AT1G76550, AT1G80290, AT1G80750,
AT1G80950, AT2G05160, AT2G06420, AT2G14710, AT2G15760, AT2G20142, AT2G20562, AT2G21930, AT2G24360, AT2G25640, AT2G27180, AT2G31018, AT2G31730, AT2G35200, AT2G35637, AT2G42650, AT2G42670, AT2G42920, AT2G43261, AT2G44700, AT2G45780, AT3G01210, AT3G01430, AT3G03930, AT3G12502,
AT3G14820, AT3G15010, AT3G18840, AT3G21000, AT3G22421, AT3G23460, AT3G27473, AT3G27700, AT3G29036, AT3G31051, AT3G31350, AT3G42148, AT3G42970, AT3G43240, AT3G43490, AT3G44100, AT3G45230, AT3G45580, AT3G46150, AT3G46160, AT3G46280, AT3G47910, AT3G49130, AT3G51050, AT3G51100,
AT3G51230, AT3G51440, AT3G51690, AT3G57890, AT3G59470, AT3G61390, AT3G62180, AT3G62220, AT4G00960, AT4G01910, AT4G01915, AT4G01930, AT4G01935, AT4G02860, AT4G03370, AT4G04630, AT4G04730, AT4G07350, AT4G07868, AT4G10470, AT4G11910, AT4G15545, AT4G17390, AT4G17410, AT4G17616,
AT4G17620, AT4G19980, AT4G20325, AT4G21745, AT4G21950, AT4G22630, AT4G22650, AT4G22820, AT4G26190, AT4G30370, AT4G35150, AT4G35380, AT4G38700, AT4G39790, AT5G01595, AT5G02890, AT5G02950, AT5G04550, AT5G07650, AT5G09443, AT5G11600, AT5G13380, AT5G13920, AT5G20160, AT5G22100,
AT5G23640, AT5G24050, AT5G24430, AT5G26130, AT5G37310, AT5G37351, AT5G40275, AT5G40880, AT5G41500, AT5G46310, AT5G48710, AT5G49040, AT5G49200, AT5G49210, AT5G49250, AT5G51570, AT5G51620, AT5G54540, AT5G57400, AT5G60930, AT5G60940, AT5G63270, AT5G63390, ATCG00930, ATCG01200,
C/VIF1, CCB3, CHX26, CLPB2, COL4, CPK31, CPR1, DAF1, DET2, ELF5A-1, ENODL22, ERD4, ESP, EXO70H2, FBH2, FIE, FLS3, GCS1, GGH3, GLX1, GLX2-1, GLYI8, GPAT3, HVA22G, HVA22H,
IAA10, LDL2, Lhca5, LPA66, LPP3, LQY1, LSH4, LTL1, MAC5B, MBF1A, MEF8S, MES10, Mfl1, MIR159c, MIR172c, MIR404, MYB3R-5, NFU5, NHX8, NIP5;1, NRAMP4, NYE1, OFP4, ORP1A, P5CS1,
PAL4, PCNA2, PERK9, PLL1, POD1, PPI1, PRXCB, PUX4, PYE, PYR4, RALFL27, RALFL5, RECQSIM, RLP32, RLP55, RP2, RRP45a, RTH, SBP2, SEN1, SHP1, SK13, SK20, SNRK2.5, TBL7,
TCP5, TED7, TET4, TLP6, TOC75-IV, TSL, UGT80B1, YSL4
